# Basal transcription factors - Oryx dammah (scimitar-horned oryx)
KEGG pathway oda03022
Organism: Oryx dammah (scimitar-horned oryx) (Eukaryotes > Animals > Mammals > Artiodactyla)
Projected from a reference pathway through KEGG orthologs, so not all of it need apply to this organism.
Class: Genetic Information Processing > Transcription

Genes
  CDK7 (120879617): cyclin-dependent kinase 7 isoform X1 [K02202; EC 2.7.11.22, 2.7.11.23]
  GTF2I (120878165): transcription initiation factor TFII-I [K03121]
  GTF2A1L (120851761): transcription initiation factor TFIIA large subunit [K03122]
  GTF2A1 (120852652): transcription initiation factor TFIIA large subunit [K03122]
  GTF2A2 (120853053): transcription initiation factor TFIIA small subunit [K03123]
  GTF2B (120856898): transcription initiation factor TFIIB [K03124]
  TAF1 (120881993): transcription initiation factor TFIID subunit 1 isoform X1 [K03125; EC 2.3.1.48, 2.7.11.1]
  TAF12 (120855152): transcription initiation factor TFIID subunit 12 [K03126]
  120880204: transcription initiation factor TFIID subunit 12 [K03126]
  TAF13 (120856758): transcription initiation factor TFIID subunit 13 [K03127]
  TAF2 (120878885): transcription initiation factor TFIID subunit 2 [K03128]
  TAF4 (120869511): transcription initiation factor TFIID subunit 4 [K03129]
  TAF4B (120881159): transcription initiation factor TFIID subunit 4 [K03129]
  TAF5L (120865468): transcription initiation factor TFIID subunit 5 [K03130]
  TAF5 (120873587): transcription initiation factor TFIID subunit 5 [K03130]
  120882549: transcription initiation factor TFIID subunit 5 [K03130]
  TAF6L (120874584): transcription initiation factor TFIID subunit 6 [K03131]
  TAF6 (120879657): transcription initiation factor TFIID subunit 6 [K03131]
  TAF7 (120863543): transcription initiation factor TFIID subunit 7 [K03132]
  TAF7L (120882513): transcription initiation factor TFIID subunit 7 [K03132]
  TAF10 (120876544): transcription initiation factor TFIID subunit 10 [K03134]
  TAF11 (120869807): transcription initiation factor TFIID subunit 11 [K03135]
  GTF2E1 (120871139): transcription initiation factor TFIIE subunit alpha [K03136]
  GTF2E2 (120865620): transcription initiation factor TFIIE subunit beta [K03137]
  GTF2F1 (120864874): transcription initiation factor TFIIF subunit alpha [K03138]
  120856345: transcription initiation factor TFIIF subunit beta [K03139; EC 5.6.2.-]
  GTF2F2 (120883200): transcription initiation factor TFIIF subunit beta [K03139; EC 5.6.2.-]
  GTF2H1 (120874336): transcription initiation factor TFIIH subunit 1 [K03141]
  120879616: transcription initiation factor TFIIH subunit 2 [K03142]
  GTF2H3 (120871065): transcription initiation factor TFIIH subunit 3 [K03143]
  GTF2H4 (120870503): transcription initiation factor TFIIH subunit 4 [K03144]
  CCNH (120863291): cyclin-H isoform X1 [K06634]
  MNAT1 (120852857): CDK-activating kinase assembly factor MAT1 [K10842]
  ERCC3 (120854032): DNA excision repair protein ERCC-3 [K10843; EC 5.6.2.4]
  ERCC2 (120872285): DNA excision repair protein ERCC-2 [K10844; EC 5.6.2.3]
  GTF2H5 (120862794): TFIIH basal transcription factor complex TTD-A subunit [K10845]
  TAF9 (120879619): transcription initiation factor TFIID subunit 9 [K14535]
  TAF8 (120870125): transcription initiation factor TFIID subunit 8 [K14649]
  TAF3 (120869132): transcription initiation factor TFIID subunit 3 [K14650]
  120860662: transcription initiation factor TFIID subunit 15 [K14651]
  TAF15 (120866377): transcription initiation factor TFIID subunit 15 [K14651]
